Isopentenyl diphosphate biosynthesis via DXP pathway in Rarobacter faecitabidus

Class: Isoprenoid biosynthesis. Proteins placed by automatic annotation (unreviewed entries).

Sub-pathway: isopentenyl diphosphate from 1-deoxy-D-xylulose 5-phosphate
Step 1 of 6: 1-deoxy-D-xylulose-5-phosphate reductoisomerase (EC 1.1.1.267). Genes: dxr (FB461_1194, A0A542ZWE3)
  2-C-methyl-D-erythritol 4-phosphate + NADP(+) = 1-deoxy-D-xylulose 5-phosphate + NADPH + H(+) [RHEA:13717]
Step 2 of 6: 2-C-methyl-D-erythritol 4-phosphate cytidylyltransferase (EC 2.7.7.60). Genes: ispD (FB461_0379, A0A542ZUM7)
  2-C-methyl-D-erythritol 4-phosphate + CTP + H(+) = 4-CDP-2-C-methyl-D-erythritol + diphosphate [RHEA:13429]
Step 3 of 6: 4-(cytidine 5'-diphospho)-2-C-methyl-D-erythritol kinase (EC 2.7.1.148). Genes: ispE (FB461_0277, A0A542ZUD2)
  4-CDP-2-C-methyl-D-erythritol + ATP = 4-CDP-2-C-methyl-D-erythritol 2-phosphate + ADP + H(+) [RHEA:18437]
Step 4 of 6: 2-C-methyl-D-erythritol 2,4-cyclodiphosphate synthase (EC 4.6.1.12). Genes: ispF (FB461_0171, A0A542ZTM1)
  4-CDP-2-C-methyl-D-erythritol 2-phosphate = 2-C-methyl-D-erythritol 2,4-cyclic diphosphate + CMP [RHEA:23864]
Step 5 of 6: (E)-4-hydroxy-3-methylbut-2-enyl-diphosphate synthase (flavodoxin) (EC 1.17.7.3). Genes: ispG (FB461_1192, A0A542ZWE1)
  (2E)-4-hydroxy-3-methylbut-2-enyl diphosphate + oxidized [flavodoxin] + H2O + 2 H(+) = 2-C-methyl-D-erythritol 2,4-cyclic diphosphate + reduced [flavodoxin] [RHEA:43604]
Step 6 of 6: 4-hydroxy-3-methylbut-2-enyl diphosphate reductase (EC 1.17.7.4). Genes: ispH (FB461_0461, A0A542ZUE7)
  dimethylallyl diphosphate + 2 oxidized [2Fe-2S]-[ferredoxin] + H2O = (2E)-4-hydroxy-3-methylbut-2-enyl diphosphate + 2 reduced [2Fe-2S]-[ferredoxin] + 2 H(+) [RHEA:24825]
  isopentenyl diphosphate + 2 oxidized [2Fe-2S]-[ferredoxin] + H2O = (2E)-4-hydroxy-3-methylbut-2-enyl diphosphate + 2 reduced [2Fe-2S]-[ferredoxin] + 2 H(+) [RHEA:24488]
